# Glycerophospholipid metabolism - Candidatus Electrothrix sp. GW3-4
KEGG pathway elgw00564
Organism: Candidatus Electrothrix sp. GW3-4 (Prokaryotes > Bacteria > Thermodesulfobacteriota > Electrothrix)
The steps and any description are KEGG's general ones. This genome's genes are matched to them by orthology.
Only part of this genome's gene assignments is listed here.
Class: Metabolism > Lipid metabolism

Reactions
- Phosphatidylcholine => Phosphatidate. Phosphatidylcholine + H2O <=> Phosphatidate + Choline (R01310, EC 3.1.4.4). Catalysed by phospholipase D1/2: WGN25_07465.
- 1-Acyl-sn-glycerol 3-phosphate => Phosphatidate. Phosphatidate + CoA <=> 1-Acyl-sn-glycerol 3-phosphate + Acyl-CoA (R02241, EC 2.3.1.51). Catalysed by 1-acyl-sn-glycerol-3-phosphate acyltransferase: WGN25_20420.
- Phosphatidylethanolamine => Phosphatidate. Phosphatidylethanolamine + H2O <=> Ethanolamine + Phosphatidate (R02051, EC 3.1.4.4). Catalysed by phospholipase D1/2: WGN25_07465.
